# Protein homeostasis > ubiquitin-proteasome system > membrane-associated protein degradation > CDC48-NPL4-UFD1 chaperone complex > component UFD1

Organism: Manihot esculenta
Source: MapMan bin assignment (MapMan store resource 540)

Genes assigned to this bin (2):
- LOC110617854 (ubiquitin recognition factor in ER-associated degradation protein 1)
- LOC110625150 (ubiquitin fusion degradation protein 1 homolog)

Identifier: 19.2.4.1.2
Parent bin: Protein homeostasis > ubiquitin-proteasome system > membrane-associated protein degradation > CDC48-NPL4-UFD1 chaperone complex
